A KEGG organism pathway
Organism: Pongo pygmaeus (Bornean orangutan) (Eukaryotes > Animals > Mammals > Primates)
Projected from a reference pathway through KEGG orthologs, so not all of it need apply to this organism.

[Interactions and regulation (reference wiring, genes placed by orthology)]
  AGT activates AGTR1.
  AGTR1 indirectly activates TGFB2/TGFB3 and TGFB1.
  TGFB1 activates TGFBR2.
  TGFB2/TGFB3 activates TGFBR2.
  TGFBR1 phosphorylates SMAD2/SMAD3.
  SMAD2/SMAD3 activates SMAD4.
  Calcium cation activates PRKCA group (PRKCA, PRKCB, PRKCD, PRKCE, PRKCZ).
  PRKCA group indirectly activates MAPK3/MAPK1, MAPK12 group (MAPK12, MAPK11, MAPK14, MAPK13) and MAPK10/MAPK9/MAPK8 by phosphorylation.
  PRKCA group indirectly activates NOX1/CYBB/NOX4.
  MAPK12 group indirectly activates JUN and RELA/NFKB1.
  MAPK12 group indirectly activates SMAD2/SMAD3 by phosphorylation.
  JUN induces expression of TGFB1, AGER, VEGFA group (VEGFA, VEGFB, VEGFD, VEGFC), CCL2, SERPINE1, SELE, VCAM1, ICAM1, MMP2, IL1A/IL1B, IL6, CXCL8/129035087 [IL8], TNF, F3, EDN1 and THBD.
  RELA/NFKB1 induces expression of AGER, VEGFA group, CCL2, SERPINE1, SELE, VCAM1, ICAM1, MMP2, IL1A/IL1B, IL6, CXCL8/129035087 [IL8], TNF, F3, EDN1 and THBD.
  MAPK3/MAPK1 indirectly activates JUN and RELA/NFKB1.
  MAPK3/MAPK1 indirectly activates SMAD2/SMAD3 by phosphorylation.
  MAPK10/MAPK9/MAPK8 indirectly activates JUN and RELA/NFKB1.
  [Protein]-N(epsilon)-(carboxymethyl)lysine/[Protein]-N(epsilon)-(carboxyethyl)lysine/[Protein]-pyrraline activates AGER.
  AGER activates NOX1/CYBB/NOX4 and DIAPH1.
  AGER indirectly activates PLCD3 group (PLCD3, PLCD4, PLCD1, PLCB3, PLCB2, PLCB4, PLCB1, PLCG1, PLCG2, PLCE1) and PIK3CD group (PIK3CD, PIK3CB, PIK3CA, PIK3R2, PIK3R1, PIK3R3).
  AGER activates JAK2 by phosphorylation.
  PLCD3 group activates Diacylglycerol and D-myo-Inositol 1,4,5-trisphosphate.
  Diacylglycerol activates PRKCA group.
  DIAPH1 indirectly activates RAC1/CDC42/129024652 [RAC1].
  RAC1/CDC42/129024652 [RAC1] indirectly activates MAPK10/MAPK9/MAPK8 and MAPK12 group.
  PIK3CD group indirectly activates AKT1/AKT2/AKT3 and CASP3.
  AKT1/AKT2/AKT3 indirectly activates RELA/NFKB1.
  JAK2 activates STAT3, STAT1/STAT3 and STAT5B/129017271 [STAT5A] by phosphorylation.
  STAT3 induces expression of PIM1 and NFATC1.
  PIM1 indirectly activates NFATC1.
  STAT5B/129017271 [STAT5A] induces expression of CCND1.
  STAT1/STAT3 induces expression of COL1A1/COL1A2.
  HRAS/KRAS/NRAS indirectly activates MAPK3/MAPK1 and MAPK12 group.
  N-Acylsphingosine indirectly activates MAPK10/MAPK9/MAPK8 and MAPK12 group.
  MAPK12 group indirectly activates FOXO1/129036284 [FOXO1] and BAX.
  MAPK12 group indirectly inhibits BCL2.
  BAX indirectly activates CASP3.
  BCL2 indirectly activates CASP3.
  MAPK10/MAPK9/MAPK8 indirectly activates FOXO1/129036284 [FOXO1] and BAX.
  MAPK10/MAPK9/MAPK8 indirectly inhibits BCL2.
  NOS3 indirectly activates MAPK12 group and MAPK10/MAPK9/MAPK8.
  AGER indirectly activates PRKCB.
  PRKCB indirectly activates MAPK10/MAPK9/MAPK8.
  MAPK10/MAPK9/MAPK8 indirectly activates EGR1.

[Genes]
  PIK3CD (129008277): (RefSeq) phosphatidylinositol 4,5-bisphosphate 3-kinase catalytic subunit delta isoform isoform X1 [K00922; EC 2.7.1.153]
  PIK3CB (129033450): (RefSeq) phosphatidylinositol 4,5-bisphosphate 3-kinase catalytic subunit beta isoform isoform X1 [K00922; EC 2.7.1.153]
  PIK3CA (129034089): (RefSeq) phosphatidylinositol 4,5-bisphosphate 3-kinase catalytic subunit alpha isoform [K00922; EC 2.7.1.153]
  PLCG1 (129021640): (RefSeq) 1-phosphatidylinositol 4,5-bisphosphate phosphodiesterase gamma-1 isoform X1 [K01116; EC 3.1.4.11]
  MMP2 (129015390): (RefSeq) 72 kDa type IV collagenase isoform X1 [K01398; EC 3.4.24.24]
  CDK4 (129009437): (RefSeq) cyclin-dependent kinase 4 [K02089; EC 2.7.11.22]
  BAX (129020237): (RefSeq) apoptosis regulator BAX isoform X2 [K02159]
  BCL2 (129018687): (RefSeq) apoptosis regulator Bcl-2 [K02161]
  CASP3 (129034663): (RefSeq) caspase-3 [K02187; EC 3.4.22.56]
  NFKB1 (129034831): nuclear factor NF-kappa-B p105 subunit [K02580]
  PIK3R2 (129020276): phosphoinositide-3-kinase regulatory subunit alpha/beta/delta [K02649]
  PIK3R1 (129036613): phosphoinositide-3-kinase regulatory subunit alpha/beta/delta [K02649]
  PIK3R3 (129037454): phosphoinositide-3-kinase regulatory subunit alpha/beta/delta [K02649]
  PRKCA (129018207): (RefSeq) protein kinase C alpha type isoform X1 [K02677; EC 2.7.11.13]
  HRAS (129007179): GTPase HRas [K02833]
  TNF (129038427): (RefSeq) tumor necrosis factor isoform X1 [K03156]
  F3 (129012923): coagulation factor III (tissue factor) [K03901]
  THBD (129021995): (RefSeq) thrombomodulin [K03907]
  SERPINE1 (129041136): (RefSeq) plasminogen activator inhibitor 1 isoform X1 [K03982]
  AGTR1 (129033939): type-1 angiotensin II receptor [K04166]
  MAPK3 (129015849): (RefSeq) mitogen-activated protein kinase 3 [K04371; EC 2.7.11.24]
  MAPK1 (129022833): (RefSeq) mitogen-activated protein kinase 1 [K04371; EC 2.7.11.24]
  IL1A (129030332): (RefSeq) interleukin-1 alpha [K04383]
  TGFBR2 (129033317): (RefSeq) TGF-beta receptor type-2 isoform X1 [K04388; EC 2.7.11.30]
  129024652: Ras-related C3 botulinum toxin substrate 1 [K04392]
  RAC1 (129041044): Ras-related C3 botulinum toxin substrate 1 [K04392]
  CDC42 (129044198): cell division control protein 42 [K04393]
  MAPK10 (129035125): (RefSeq) mitogen-activated protein kinase 10 isoform X1 [K04440; EC 2.7.11.24]
  MAPK9 (129036749): (RefSeq) mitogen-activated protein kinase 9 isoform X1 [K04440; EC 2.7.11.24]
  MAPK8 (129045142): (RefSeq) mitogen-activated protein kinase 8 isoform X1 [K04440; EC 2.7.11.24]
  MAPK12 (129023434): (RefSeq) mitogen-activated protein kinase 12 isoform X7 [K04441; EC 2.7.11.24]
  MAPK11 (129023436): (RefSeq) mitogen-activated protein kinase 11 isoform X1 [K04441; EC 2.7.11.24]
  MAPK14 (129038359): (RefSeq) mitogen-activated protein kinase 14 isoform X2 [K04441; EC 2.7.11.24]
  MAPK13 (129038547): (RefSeq) mitogen-activated protein kinase 13 isoform X1 [K04441; EC 2.7.11.24]
  NFATC1 (129018951): nuclear factor of activated T-cells, cytoplasmic 1 [K04446]
  JAK2 (129043691): (RefSeq) tyrosine-protein kinase JAK2 [K04447; EC 2.7.10.2]
  JUN (129036837): transcription factor AP-1 [K04448]
  AKT1 (129012311): (RefSeq) RAC-alpha serine/threonine-protein kinase isoform X1 [K04456; EC 2.7.11.1]
  AKT2 (129019700): (RefSeq) RAC-beta serine/threonine-protein kinase isoform X1 [K04456; EC 2.7.11.1]
  AKT3 (129043915): (RefSeq) RAC-gamma serine/threonine-protein kinase isoform X1 [K04456; EC 2.7.11.1]
  SMAD2 (129018710): mothers against decapentaplegic homolog 2 [K04500]
  SMAD4 (129018723): mothers against decapentaplegic homolog 4 [K04501]
  CCND1 (129008462): G1/S-specific cyclin-D1 [K04503]
  IL1B (129030333): (RefSeq) interleukin-1 beta [K04519]
  TGFBR1 (129044111): (RefSeq) TGF-beta receptor type-1 isoform X1 [K04674; EC 2.7.11.30]
  STAT3 (129017274): signal transducer and activator of transcription 3 [K04692]
  PIM1 (129038911): (RefSeq) serine/threonine-protein kinase pim-1 [K04702; EC 2.7.11.1]
  RELA (129008417): transcription factor p65 [K04735]
  IL6 (129040398): (RefSeq) interleukin-6 isoform X1 [K05405]
  VEGFA (129038445): (RefSeq) vascular endothelial growth factor A, long form isoform X1 [K05448]
  VEGFD (129025004): (RefSeq) vascular endothelial growth factor D isoform X1 [K05449]
  VEGFC (129035612): (RefSeq) vascular endothelial growth factor C [K05449]
  FN1 (129031315): fibronectin 1 [K05717]
  DIAPH1 (129037342): diaphanous 1 [K05740]
  PLCD3 (129018005): (RefSeq) 1-phosphatidylinositol 4,5-bisphosphate phosphodiesterase delta-3 isoform X1 [K05857; EC 3.1.4.11]
  PLCD4 (129031810): (RefSeq) 1-phosphatidylinositol 4,5-bisphosphate phosphodiesterase delta-4 isoform X1 [K05857; EC 3.1.4.11]
  PLCD1 (129033175): (RefSeq) 1-phosphatidylinositol 4,5-bisphosphate phosphodiesterase delta-1 isoform X1 [K05857; EC 3.1.4.11]
  PLCB3 (129008805): (RefSeq) 1-phosphatidylinositol 4,5-bisphosphate phosphodiesterase beta-3 [K05858; EC 3.1.4.11]
  PLCB2 (129014406): (RefSeq) 1-phosphatidylinositol 4,5-bisphosphate phosphodiesterase beta-2 isoform X1 [K05858; EC 3.1.4.11]
  PLCB4 (129021599): (RefSeq) 1-phosphatidylinositol 4,5-bisphosphate phosphodiesterase beta-4 isoform X5 [K05858; EC 3.1.4.11]
  PLCB1 (129022097): (RefSeq) 1-phosphatidylinositol 4,5-bisphosphate phosphodiesterase beta-1 isoform X2 [K05858; EC 3.1.4.11]
  PLCG2 (129015232): (RefSeq) 1-phosphatidylinositol 4,5-bisphosphate phosphodiesterase gamma-2 isoform X1 [K05859; EC 3.1.4.11]
  PLCE1 (129044931): (RefSeq) 1-phosphatidylinositol 4,5-bisphosphate phosphodiesterase epsilon-1 isoform X4 [K05860; EC 3.1.4.11]
  PRKCD (129034252): (RefSeq) protein kinase C delta type isoform X1 [K06068; EC 2.7.11.13]
  COL1A1 (129017208): collagen type I alpha [K06236]
  COL1A2 (129040273): collagen type I alpha [K06236]
  COL4A2 (129011955): collagen type IV alpha [K06237]
  COL4A1 (129011956): collagen type IV alpha [K06237]
  COL4A5 (129024664): collagen type IV alpha [K06237]
  COL4A6 (129025087): collagen type IV alpha [K06237]
  COL4A4 (129032156): collagen type IV alpha [K06237]
  COL4A3 (129032158): collagen type IV alpha [K06237]
  ICAM1 (129020290): (RefSeq) intercellular adhesion molecule 1 [K06490]
  SELE (129040658): (RefSeq) E-selectin [K06494]
  VCAM1 (129029999): (RefSeq) vascular cell adhesion protein 1 [K06527]
  CDKN1B (129010319): cyclin-dependent kinase inhibitor 1B [K06624]
  FOXO1 (129011247): forkhead box protein O1 [K07201]
  129036284: forkhead box protein O1 [K07201]
  KRAS (129009714): GTPase KRas [K07827]
  NRAS (129019833): GTPase NRas [K07828]
  NOX1 (129024516): NADPH oxidase 1 [K08008]
  EGR1 (129037040): early growth response protein 1 [K09203]
  AGT (129013060): angiotensinogen [K09821]
  129035087: interleukin-8-like [K10030]
  CXCL8 (129035726): (RefSeq) interleukin-8 [K10030]
  STAT1 (129031864): signal transducer and activator of transcription 1 [K11220]
  129017271: signal transducer and activator of transcription 5A [K11223]
  STAT5B (129017272): signal transducer and activator of transcription 5B [K11224]
  NOS3 (129040236): (RefSeq) nitric oxide synthase 3 isoform X1 [K13242; EC 1.14.13.39]
  TGFB1 (129021011): (RefSeq) transforming growth factor beta-1 proprotein isoform X2 [K13375]
  TGFB2 (129007599): (RefSeq) transforming growth factor beta-2 proprotein isoform X2 [K13376]
  TGFB3 (129012456): (RefSeq) transforming growth factor beta-3 proprotein isoform X1 [K13377]
  CCL2 (129018027): C-C motif chemokine 2 isoform X1 [K14624]
  EDN1 (129038021): endothelin-1 [K16366]
  VEGFB (129008818): (RefSeq) vascular endothelial growth factor B isoform X1 [K16858]
  PRKCE (129025414): (RefSeq) protein kinase C epsilon type isoform X1 [K18050; EC 2.7.11.13]
  PRKCZ (129010210): (RefSeq) protein kinase C zeta type isoform X1 [K18952; EC 2.7.11.13]
  PRKCB (129015694): (RefSeq) protein kinase C beta type isoform X1 [K19662; EC 2.7.11.13]
  COL3A1 (129031774): collagen type III alpha [K19720]
  AGER (129039447): receptor for advanced glycosylation end products [K19722]
  CYBB (129025088): NADPH oxidase 2 [K21421; EC 1.-.-.-]
  NOX4 (129007942): NADPH oxidase 4 [K21423; EC 1.6.3.-]
  SMAD3 (129014116): mothers against decapentaplegic homolog 3 [K23605]

Name of this pathway: AGE-RAGE signaling pathway in diabetic complications - Pongo pygmaeus (Bornean orangutan)
KEGG pathway ppyg04933
Class: Human Diseases > Endocrine and metabolic disease
